Organism: Flexivirga aerilata. Proteins placed by automatic annotation (unreviewed entries).

Member: 5-amino-6-(D-ribitylamino)uracil--L-tyrosine 4-hydroxyphenyl transferase (EC 2.5.1.147); 7,8-didemethyl-8-hydroxy-5-deazariboflavin synthase (EC 4.3.1.32). Genes: HJ588_03615 (A0A849AEW2)
  5-amino-6-(D-ribitylamino)uracil + L-tyrosine + S-adenosyl-L-methionine = 5-amino-5-(4-hydroxybenzyl)-6-(D-ribitylimino)-5,6-dihydrouracil + 2-iminoacetate + 5'-deoxyadenosine + L-methionine + H(+) [RHEA:55200]
  5-amino-5-(4-hydroxybenzyl)-6-(D-ribitylimino)-5,6-dihydrouracil + S-adenosyl-L-methionine = 7,8-didemethyl-8-hydroxy-5-deazariboflavin + 5'-deoxyadenosine + L-methionine + NH4(+) + H(+) [RHEA:55204]

Pathway: coenzyme F0 biosynthesis (cofactor biosynthesis) in Flexivirga aerilata.
